Urea degradation in Thuja plicata

Class: Nitrogen metabolism. Proteins placed by automatic annotation (unreviewed entries).

Other members. Genes: A0A3S6KFF9
